Betaine biosynthesis via choline pathway in Capronia epimyces CBS 606.96

Class: Amine and polyamine biosynthesis. Proteins placed by automatic annotation (unreviewed entries).

Sub-pathway: betaine aldehyde from choline (monooxygenase route)
Step 1 of 1: choline monooxygenase (EC 1.14.15.7). Genes: A1O3_09856 (W9XBM7), A1O3_03055 (W9YBV7), A1O3_01528 (W9YJA5), A1O3_04921 (W9YPR6)
  choline + 2 reduced [2Fe-2S]-[ferredoxin] + O2 + 2 H(+) = betaine aldehyde hydrate + 2 oxidized [2Fe-2S]-[ferredoxin] + H2O [RHEA:17769]
